Acetoin degradation in Streptomyces scabiei 87.22

Class: Ketone degradation. Proteins placed by automatic annotation (unreviewed entries).

Other members. Genes: SCAB_39181 (C9YZD5)
